A KEGG organism pathway
Organism: Sulfitobacter donghicola (Prokaryotes > Bacteria > Alphaproteobacteria > Sulfitobacter)
Genes are placed on KEGG's reference pathway by orthology. The organism may not use every step.

Reaction sequence 1:
(1) Sulfate <=> Adenylyl sulfate. ATP + Sulfate <=> Diphosphate + Adenylyl sulfate (R00529, EC 2.7.7.4). Catalysed by sulfate adenylyltransferase: sat (SD1155_02930).
(2) Adenylyl sulfate => 3'-Phosphoadenylyl sulfate. ATP + Adenylyl sulfate <=> ADP + 3'-Phosphoadenylyl sulfate (R00509, EC 2.7.1.25). Catalysed by adenylylsulfate kinase: cysC (SD1155_02925).
(3) 3'-Phosphoadenylyl sulfate => Sulfite. Thioredoxin + 3'-Phosphoadenylyl sulfate <=> Thioredoxin disulfide + Sulfite + Adenosine 3',5'-bisphosphate (R02021, EC 1.8.4.8). Catalysed by phosphoadenosine phosphosulfate reductase: SD1155_02960.
(4) Sulfite <=> Hydrogen sulfide. Hydrogen sulfide + 3 NADP+ + 3 H2O <=> Sulfite + 3 NADPH + 3 H+ (R00858, EC 1.8.1.2). Catalysed by sulfite reductase (NADPH) flavoprotein alpha-component: SD1155_02955; sulfite reductase (NADPH) hemoprotein beta-component: SD1155_02950.

Reaction sequence 2:
(1) L-Serine => O-Acetyl-L-serine. L-Serine + Acetyl-CoA <=> O-Acetyl-L-serine + CoA (R00586, EC 2.3.1.30). Catalysed by serine O-acetyltransferase: cysE (SD1155_05390).
(2) O-Acetyl-L-serine + Hydrogen sulfide => L-Cysteine. O-Acetyl-L-serine + Hydrogen sulfide <=> L-Cysteine + Acetate (R00897, EC 2.5.1.47). Catalysed by cysteine synthase: cysK (SD1155_05250).

Further reactions:
* 3'-Phosphoadenylyl sulfate => Adenylyl sulfate. 3'-Phosphoadenylyl sulfate + H2O <=> Adenylyl sulfate + Orthophosphate (R00508, EC 3.1.3.7). Catalysed by bifunctional oligoribonuclease and PAP phosphatase NrnA: SD1155_10530.
* O-Succinyl-L-homoserine + Hydrogen sulfide => Succinate + L-Homocysteine. O-Succinyl-L-homoserine + Hydrogen sulfide <=> L-Homocysteine + Succinate (R01288, EC 2.5.1.48). Catalysed by cystathionine gamma-synthase: SD1155_04610.
* L-Homocysteine => Hydrogen sulfide. L-Homocysteine + H2O <=> Hydrogen sulfide + Ammonia + 2-Oxobutanoate (R01283, EC 4.4.1.2). Catalysed by cystathionine gamma-lyase / homocysteine desulfhydrase: SD1155_04930.
* L-Homoserine => O-Succinyl-L-homoserine. Succinyl-CoA + L-Homoserine <=> CoA + O-Succinyl-L-homoserine (R01777, EC 2.3.1.46). Catalysed by homoserine O-acetyltransferase/O-succinyltransferase: SD1155_04185.

This pathway is Sulfur metabolism - Sulfitobacter donghicola.
KEGG pathway sdo00920
Class: Metabolism > Energy metabolism

Modules complete in this genome:
* Cysteine biosynthesis, serine => cysteine (M00021)
* Assimilatory sulfate reduction, sulfate => H2S (M00176)
